Organism: Selaginella moellendorffii
Source: MapMan bin assignment (PLAZA 5.0)

Genes assigned to this bin (3):
- SMO119G0109
- SMO174G0216
- SMO358G0595

MapMan bin: Protein homeostasis > proteolysis > metallopeptidase activities > aminopeptidase activities > M20-class IAA-amino acid hydrolase
Identifier: 19.4.5.6.6
Parent bin: Protein homeostasis > proteolysis > metallopeptidase activities > aminopeptidase activities
